Tetrahydrofolate interconversion in Nocardioides kongjuensis

Class: One-carbon metabolism. Proteins placed by automatic annotation (unreviewed entries).

Member: glycine hydroxymethyltransferase (EC 2.1.2.1). Genes: glyA (BJ958_000666, A0A852RJT6), glyA (BJ958_001026, A0A852RKT9)
  (6R)-5,10-methylene-5,6,7,8-tetrahydrofolate + glycine + H2O = (6S)-5,6,7,8-tetrahydrofolate + L-serine [RHEA:15481]
Member: methylenetetrahydrofolate reductase (NADH) (EC 1.5.1.54); methylenetetrahydrofolate reductase [NAD(P)H] (EC 1.5.1.20). Genes: BJ958_001799 (A0A852R604), BJ958_000782 (A0A852RIT6)
  (6S)-5-methyl-5,6,7,8-tetrahydrofolate + NAD(+) = (6R)-5,10-methylene-5,6,7,8-tetrahydrofolate + NADH + H(+) [RHEA:19821]
Member: methylenetetrahydrofolate dehydrogenase (NADP(+)) (EC 1.5.1.5); methenyltetrahydrofolate cyclohydrolase (EC 3.5.4.9). Genes: folD (BJ958_005171, A0A852RRT2)
  (6R)-5,10-methylene-5,6,7,8-tetrahydrofolate + NADP(+) = (6R)-5,10-methenyltetrahydrofolate + NADPH [RHEA:22812]
  (6R)-5,10-methenyltetrahydrofolate + H2O = (6R)-10-formyltetrahydrofolate + H(+) [RHEA:23700]
Member: methenyltetrahydrofolate cyclohydrolase (EC 3.5.4.9); methylenetetrahydrofolate dehydrogenase (NADP(+)) (EC 1.5.1.5). Genes: folD (BJ958_000409, A0A852R267)
  (6R)-5,10-methenyltetrahydrofolate + H2O = (6R)-10-formyltetrahydrofolate + H(+) [RHEA:23700]
  (6R)-5,10-methylene-5,6,7,8-tetrahydrofolate + NADP(+) = (6R)-5,10-methenyltetrahydrofolate + NADPH [RHEA:22812]
Other members. Genes: BJ958_000672 (A0A852RIG8)
